# Folate transport and metabolism - Thiomicrospira aerophila
KEGG pathway tao04981
Organism: Thiomicrospira aerophila (Prokaryotes > Bacteria > other Gammaproteobacteria > Thiomicrospira)
Projected from a reference pathway through KEGG orthologs, so not all of it need apply to this organism.
Class: Organismal Systems > Digestive system

Genes:
THIAE_03070: 5-formyltetrahydrofolate cyclo-ligase [K01934; EC 6.3.3.2]
THIAE_08680: diacylglycerol kinase [K00287; EC 1.5.1.3]
glyA (THIAE_03705): serine hydroxymethyltransferase [K00600; EC 2.1.2.1]
THIAE_08685: thymidylate synthase [K00560; EC 2.1.1.45]
metH (THIAE_00295): B12-dependent methionine synthase [K00548; EC 2.1.1.13]
